Flagellar assembly - Paraburkholderia xenovorans LB400
KEGG pathway bxe02040
Organism: Paraburkholderia xenovorans LB400 (Prokaryotes > Bacteria > Betaproteobacteria > Paraburkholderia)
Derived from the reference map by orthology, which does not show that the pathway is active here.
Class: Cellular Processes > Cell motility

Genes:
- Bxe_A0167: Flagellar hook-basal body complex protein FliE [K02408]
- Bxe_B0090: Flagellar hook-basal body complex protein FliE [K02408]
- Bxe_B0106: Flagellar hook-basal body complex protein FliE [K02408]
- Bxe_A0166: Flagellar FliF M-ring protein [K02409]
- Bxe_A0165: Flagellar motor switch protein FliG [K02410]
- Bxe_A0164: Flagellar assembly protein FliH [K02411]
- Bxe_A0163: ATPase FliI/YscN [K02412; EC 7.4.2.8]
- Bxe_A0162: Flagellar FliJ protein [K02413]
- Bxe_A0161: Putative flagellar hook-length control protein [K02414]
- Bxe_A0159: Flagellar basal body-associated protein FliL [K02415]
- Bxe_A0158: Flagellar motor switch protein FliM [K02416]
- Bxe_A0157: Flagellar motor switch protein FliN [K02417]
- Bxe_A0156: Flagellar protein fliO [K02418]
- Bxe_A0155: Flagellar transport protein FliP [K02419]
- Bxe_A0154: Flagellar biosynthesis protein FliQ [K02420]
- Bxe_A0153: Flagellar biosynthesis protein FliR [K02421]
- Bxe_A0131: Flagellar biosynthesis protein FlhA [K02400]
- Bxe_A0130: Flagellar biosynthetic protein FlhB [K02401]
- Bxe_A0139: putative flagella basal body P-ring formation protein [K02386]
- Bxe_A0140: Flagellar basal-body rod protein FlgB [K02387]
- Bxe_A0141: Flagellar basal-body rod protein FlgC [K02388]
- Bxe_A0142: putative flagellar hook capping protein [K02389]
- Bxe_A0143: putative flagellar hook protein FlgE [K02390]
- flgF (Bxe_A0144): flagellar basal-body rod protein [K02391]
- flgG (Bxe_A0145): flagellar basal-body rod protein [K02392]
- Bxe_A0146: Flagellar L-ring protein [K02393]
- Bxe_A0377: Putative flagellar L-ring protein precursor(Basal body L-ring protein), FlgH [K02393]
- Bxe_A0147: Flagellar P-ring protein [K02394]
- Bxe_A0148: Flagellar protein FlgJ [K02395]
- Bxe_A0150: Flagellar hook-associated protein [K02396]
- Bxe_A0151: Flagellar hook-associated protein [K02397]
- fliC (Bxe_A0103): flagellin [K02406]
- putative fliD (Bxe_A0102): flagellar hook-associated protein [K02407]
- Bxe_A0168: Flagellar protein FliS [K02422]
- Bxe_A0101: Hypothetical protein [K02423]
- Bxe_A0169: Putative flagellar protein FliT [K02423]
- Bxe_A0116: Chemotaxis protein MotA [K02556]
- Bxe_C1376: putative flagellar motor protein (MotA) [K02556]
- Bxe_A0117: outer membrane porin, OmpA/MotB family [K02557]
- Bxe_B2218: Putative flagellar motor protein motB [K02557]
- Bxe_C1375: putative flagellar motor protein (MotB) [K02557]
- Bxe_A0138: anti-sigma-28 factor, FlgM [K02398]
- Bxe_A0137: putative flagella synthesis protein [K02399]
- Bxe_A1432: amino acid ABC transporter substrate-binding protein, PAAT family [K02424]
- Bxe_A2508: amino acid ABC transporter substrate-binding protein, PAAT family [K02424]
- Bxe_C1295: amino acid ABC transporter substrate-binding protein, PAAT family [K02424]
- Bxe_B0337: RNA polymerase, sigma 70 subunit, RpoD [K03086]
- Bxe_B0394: Sigma 70 (RpoD) [K03086]
- Bxe_B2569: RNA polymerase, sigma 70 subunit, RpoD [K03086]
- Bxe_B2820: RNA polymerase, sigma 70 subunit, RpoD [K03086]
- Bxe_A0114: Flagellar transcriptional activator [K02403]
- Bxe_B0858: Flagellar transcriptional activator, FlhD [K02403]
- Bxe_A0115: Flagellar transcriptional activator FlhC [K02402]
- Bxe_B0857: Flagellar transcriptional activator, FlhC [K02402]
- Bxe_A4122: RNA polymerase, sigma 54 subunit, RpoN/SigL [K03092]
- Bxe_B1172: RNA polymerase, sigma 54 subunit, RpoN/SigL [K03092]
- Bxe_A0134: RNA polymerase, sigma 28 subunit, SigD/FliA/WhiG [K02405]
